# Phytohormone action > auxin > perception and signal transduction > transcriptional repressor (IAA/AUX)

Organism: Musa acuminata
Source: MapMan bin assignment (PLAZA 5.0)

Genes assigned to this bin (49):
Ma10_g22140, Ma09_g27560, Ma07_g10720, Ma09_g20330, Ma04_g29080, Ma06_g28450, Ma11_g02200, Ma08_g20380, Ma04_g29070, Ma10_g21330, Ma09_g02940, Ma09_g06110, Ma07_g15990, Ma10_g23530, Ma09_g10330, Ma04_g27630, Ma08_g19190, Ma09_g10320, Ma02_g11090, Ma10_g00600, Ma07_g13110, Ma08_g20370, Ma04_g27640, Ma10_g09710, Ma10_g26250,
Ma05_g08990, Ma02_g17110, Ma04_g05240, Ma09_g08030, Ma09_g27550, Ma10_g07720, Ma06_g30840, Ma10_g15080, Ma07_g13570, Ma11_g06370, Ma09_g24780, Ma07_g03190, Ma03_g03200, Ma04_g08940, Ma06_g05450, Ma03_g15770, Ma09_g16090, Ma02_g14470, Ma08_g30290, Ma03_g16590, Ma05_g03000, Ma07_g26620, Ma09_g26000, Ma02_g06210

Identifier: 11.2.2.2
Parent bin: Phytohormone action > auxin > perception and signal transduction
